One subsystem of phaeogem Undaria pinnatifida, a genome-scale metabolic model of Undaria pinnatifida: 4 reactions and 16 genes.

- malonyl-CoA + α-linolenoyl-CoA + H+ → (11Z,14Z,17Z)-3-oxoicosatrienoyl-CoA + CoA + CO2 in the cytosol. RXN-13441, encoded by (UNPIN0294CG0160) or (UNPIN0162CG0120) or (UNPIN0726CG0070) or (UNPIN0427CG0090) or (UNPIN0469CG0130) or (UNPIN0036CG0060) or (UNPIN0726CG0070 and UNPIN0726CG0080) or (UNPIN0726CG0080).
- (11Z,14Z,17Z)-3-oxoicosatrienoyl-CoA + NAD(P)H + H+ → (3R,11Z,14Z,17Z)-3-hydroxyicosatrienoyl-CoA + NAD(P)+ in the cytosol. RXN-12994, encoded by (UNPIN0238CG0120 and UNPIN0238CG0130) or (UNPIN0223CG0030) or (UNPIN0253CG0310) or (UNPIN0223CG0020).
- (3R,11Z,14Z,17Z)-3-hydroxyicosatrienoyl-CoA → (2E,11Z,14Z,17Z)-icosatetraenoyl-CoA + H2O in the cytosol. RXN-13001, encoded by (UNPIN0567CG0010) or (UNPIN2912CG0030).
- (2E,11Z,14Z,17Z)-icosatetraenoyl-CoA + NADH + H+ → (11Z,14Z,17Z)-icosatrienoyl-CoA + NAD+ in the cytosol. RXN-12997, encoded by (UNPIN0131CG0130) or (UNPIN0419CG0050).

Subsystem: juniperonate biosynthesis